Pseudomonas sp. R76
===================

Carbohydrate-active enzymes of this genome, by CAZy family (locus or protein name [GenBank protein]).
Taxonomy ID: 1573711
Lineage: cellular organisms; Bacteria; Pseudomonadati; Pseudomonadota; Gammaproteobacteria; Pseudomonadales; Pseudomonadaceae; Pseudomonas; unclassified Pseudomonas
Glycoside Hydrolases (GH) in 37 proteins; GlycosylTransferases (GT) in 46 proteins; Polysaccharide Lyases (PL) in 2 proteins; Carbohydrate Esterases (CE) in 4 proteins; Auxiliary Activitys (AA) in 1 proteins; Carbohydrate-Binding Modules (CBM) in 7 proteins

GH3 (2): PspR76_08515 [QHD05781.1]; PspR76_09365 [QHD05941.1]
GH13 (5): PspR76_14755 [QHD06913.1]; PspR76_14525 [QHD06869.1]; PspR76_17140 [QHD07349.1]; PspR76_17135 [QHD07348.1]; PspR76_25625 [QHD08902.1]
GH17 (1): PspR76_10505 [QHD06149.1]
GH17+GT2 (1): PspR76_07780 [QHD05639.1]
GH18 (1): PspR76_21980 [QHD08207.1]
GH19 (1): PspR76_07480 [QHD05580.1]
GH23 (5): PspR76_09910 [QHD06039.1]; PspR76_24000 [QHD08595.1]; PspR76_09300 [QHD05928.1]; PspR76_23200 [QHD08443.1]; PspR76_25605 [QHD08898.1]
GH23+CBM50+CBM50 (1): PspR76_13265 [QHD06632.1]
GH33 (1): PspR76_25920 [QHD08959.1]
GH39 (1): PspR76_11325 [QHD06285.1]
GH50 (1): PspR76_08145 [QHD05709.1]
GH68 (1): PspR76_06250 [QHD05344.1]
GH73 (1): PspR76_22315 [QHD08272.1]
GH77 (1): PspR76_14530 [QHD06870.1]
GH102 (1): PspR76_29055 [QHD09536.1]
GH103 (2): PspR76_27430 [QHD09235.1]; PspR76_27465 [QHD09242.1]
GH186 (2): PspR76_07580 (MdoD) [QHD05600.1]; PspR76_02095 [QHD10002.1]
GHnc (5): PspR76_11845 [QHD06375.1]; PspR76_18640 [QHD07628.1]; PspR76_04585 [QHD05043.1]; PspR76_23715 [QHD08541.1]; PspR76_27460 [QHD09241.1]
GT2 (11): PspR76_15790 [QHD07105.1]; PspR76_05890 [QHD05288.1]; PspR76_22820 [QHD08370.1]; PspR76_11345 [QHD06289.1]; PspR76_22875 [QHD08381.1]; PspR76_14785 [QHD06918.1]; PspR76_14495 [QHD06863.1]; PspR76_02100 [QHD04599.1]; PspR76_00990 [QHD04394.1]; PspR76_02415 [QHD04657.1]; PspR76_02650 [QHD04703.1]
GT2+GT2+GTnc (1): PspR76_01165 [QHD09996.1]
GT4 (11): PspR76_11330 [QHD06286.1]; PspR76_26205 [QHD09011.1]; PspR76_11315 [QHD06283.1]; PspR76_22895 [QHD10151.1]; PspR76_11320 [QHD06284.1]; PspR76_09765 [QHD10052.1]; PspR76_22880 [QHD08382.1]; PspR76_09760 [QHD06013.1]; PspR76_02645 [QHD04702.1]; PspR76_02625 [QHD04698.1]; PspR76_02575 [QHD04689.1]
GT5 (1): PspR76_14540 [QHD06872.1]
GT9 (2): PspR76_02570 [QHD04688.1]; PspR76_02565 [QHD04687.1]
GT19 (1): PspR76_07900 [QHD05661.1]
GT28 (1): PspR76_05665 [QHD05247.1]
GT30 (1): PspR76_02700 [QHD04713.1]
GT35 (1): PspR76_01980 [QHD04579.1]
GT51 (5): PspR76_29385 [QHD09600.1]; PspR76_03390 [QHD10007.1]; PspR76_26520 [QHD09066.1]; PspR76_31225 [QHD09942.1]; PspR76_02255 [QHD04629.1]
GT83 (2): PspR76_19860 [QHD07849.1]; PspR76_15805 [QHD07108.1]
GT104 (1): PspR76_10030 [QHD06060.1]
GT119 (2): PspR76_05660 [QHD05246.1]; PspR76_27470 [QHD09243.1]
GT121 (1): PspR76_02655 [QHD04704.1]
GT122 (1): PspR76_09755 [QHD06012.1]
GTnc (2): PspR76_17215 [QHD07364.1]; PspR76_22810 [QHD08368.1]
PL5 (1): PspR76_05855 (AlgL) [QHD05283.1]
PL7 (1): PspR76_28970 [QHD09520.1]
CE4 (1): PspR76_21860 [QHD08183.1]
CE4+GH153 (1): PspR76_00985 (PgaB) [QHD04393.1]
CE9 (1): PspR76_25555 [QHD08888.1]
CE11 (1): PspR76_05695 [QHD05253.1]
AA10 (1): PspR76_21985 [QHD08208.1]
CBM48+GH13 (3): PspR76_14535 [QHD06871.1]; PspR76_14515 [QHD06867.1]; PspR76_17130 [QHD07347.1]
CBM50 (3): PspR76_07985 [QHD05678.1]; PspR76_02840 [QHD04741.1]; PspR76_01620 [QHD04511.1]